A KEGG organism pathway
Organism: Klebsiella planticola (Prokaryotes > Bacteria > Enterobacteria > Klebsiella)
Projected from a reference pathway through KEGG orthologs, so not all of it need apply to this organism.

[Reactions]
Benzaldehyde => Benzoate. Benzaldehyde + NAD+ + H2O <=> Benzoate + NADH + H+ (R01419, EC 1.2.1.28). Catalysed by benzaldehyde dehydrogenase (NAD): B1209_14120.
3-Hydroxybenzaldehyde => 3-Hydroxybenzoate. 3-Hydroxybenzaldehyde + NAD+ + H2O <=> 3-Hydroxybenzoate + NADH + H+ (R07667, EC 1.2.1.28). Catalysed by benzaldehyde dehydrogenase (NAD): B1209_14120.
4-Hydroxybenzaldehyde => 4-Hydroxybenzoate. 4-Hydroxybenzaldehyde + NAD+ + H2O <=> 4-Hydroxybenzoate + NADH + H+ (R01293, EC 1.2.1.28). Catalysed by benzaldehyde dehydrogenase (NAD): B1209_14120.
4-Methylcatechol => 3-Methyl-cis,cis-hexadienedioate. 4-Methylcatechol + Oxygen <=> 3-Methyl-cis,cis-hexadienedioate (R05299, EC 1.13.11.1). Catalysed by catechol 1,2-dioxygenase: B1209_13880.
3-Methyl-cis,cis-hexadienedioate => 4-Methylmuconolactone. 4-Methylmuconolactone <=> 3-Methyl-cis,cis-hexadienedioate (R05300, EC 5.5.1.1). Catalysed by muconate cycloisomerase: B1209_13890.
3-Methyl-cis,cis-hexadienedioate <=> 3-Methylmuconolactone (R09229, EC 5.5.1.1). Catalysed by muconate cycloisomerase: B1209_13890.

Name of this pathway: Toluene degradation - Klebsiella planticola
KEGG pathway rpln00623
Class: Metabolism > Xenobiotics biodegradation and metabolism
